Cobalamine/B12 biosynthesis in Aequoribacter fuscus IMCC3088

Genome GCF_009910365.1 (Gammaproteobacteria); 2 of 24 orthologous groups present.

- CysG, Uroporphyrinogen-III C-methyltransferase (COG0007; EC 2.1.1.107): EYZ66_RS06940 (WP_009575397.1, 464 aa)
- BtuR, ATP:corrinoid adenosyltransferase (COG2109; EC 2.5.1.17): EYZ66_RS08050 (WP_009574923.1, 201 aa)
Not found in this genome: CobF (COG2243), CobJ (COG1010), CobM (COG2875), CobK (COG2099), CobL (COG2241), CobL (COG2242), CobH (COG2082), CobB (COG1797), CobN (COG1429), CobT2 (COG4547), PduO (COG2096), CobQ (COG1492), CbiB (COG1270), CobY (COG2266), CobU (COG2087), CobS (COG0368), CbiK (COG4822), SirB (COG2138), CbiG (COG2073), CbiD (COG1903), CobT (COG2038), CbiZ (COG1865)
